Organism: Agaricicola taiwanensis. Proteins placed by automatic annotation (unreviewed entries).

Sub-pathway: sulfite from sulfate
Step 1 of 3: sulfate adenylyltransferase (EC 2.7.7.4); adenylyl-sulfate kinase (EC 2.7.1.25). Genes: nodQ (GCM10007276_04780, A0A8J2VKV4)
  sulfate + ATP + H(+) = adenosine 5'-phosphosulfate + diphosphate [RHEA:18133]
  adenosine 5'-phosphosulfate + ATP = 3'-phosphoadenylyl sulfate + ADP + H(+) [RHEA:24152]

Pathway: hydrogen sulfide biosynthesis (sulfur metabolism) in Agaricicola taiwanensis.
